A KEGG organism pathway
Organism: Bradyrhizobium ontarionense (Prokaryotes > Bacteria > Alphaproteobacteria > Bradyrhizobium)
Genes are placed on KEGG's reference pathway by orthology. The organism may not use every step.
Only part of this genome's gene assignments is listed here.

[Reactions]
D-Xylulose <=> D-Xylulose 5-phosphate. ATP + D-Xylulose <=> ADP + D-Xylulose 5-phosphate (R01639, EC 2.7.1.17). Catalysed by xylulokinase: xylB (LQG66_12550), xylB (LQG66_17355).
L-Xylulose <=> L-Lyxose (R01906, EC 5.3.1.-). Catalysed by L-rhamnose isomerase / sugar isomerase: rhaI (LQG66_05225).
D-Xylose <=> D-Xylulose (R01432, EC 5.3.1.5). Catalysed by xylose isomerase: xylA (LQG66_12545).
D-Ribulose 5-phosphate <=> D-Xylulose 5-phosphate (R01529, EC 5.1.3.1). Catalysed by ribulose-phosphate 3-epimerase: rpe (LQG66_10405).
D-Ribulose <=> D-Ribulose 5-phosphate. ATP + D-Ribulose <=> ADP + D-Ribulose 5-phosphate (R01526, EC 2.7.1.47). Catalysed by D-ribulokinase: LQG66_00350.
D-Ribulose 1-phosphate <=> Glycerone phosphate + Glycolaldehyde (R12696, EC 4.1.2.17). Catalysed by L-fuculose-phosphate aldolase: LQG66_00395.

This pathway is Pentose and glucuronate interconversions - Bradyrhizobium ontarionense.
KEGG pathway boy00040
Class: Metabolism > Carbohydrate metabolism
